MapMan bin: RNA processing > RNA homeostasis > Exosome complex > EXO9 core complex > component RRP45
Species: Glycine max
Database: MapMan bin assignment (MapMan store resource 533)
Identifier: 16.4.2.1.5
Parent bin: RNA processing > RNA homeostasis > Exosome complex > EXO9 core complex

Genes assigned to this bin (2):
- LOC100802751 (exosome complex component RRP45A)
- LOC100780196 (exosome complex component RRP45A)
